# Acarbose and validamycin biosynthesis - Kosakonia cowanii
KEGG pathway kco00525
Organism: Kosakonia cowanii (Prokaryotes > Bacteria > Enterobacteria > Kosakonia)
Derived from the reference map by orthology, which does not show that the pathway is active here.
Class: Metabolism > Biosynthesis of other secondary metabolites

Reactions
- D-Glucose 1-phosphate => dTDP-glucose. dTTP + D-Glucose 1-phosphate <=> Diphosphate + dTDP-glucose (R02328, EC 2.7.7.24). Catalysed by glucose-1-phosphate thymidylyltransferase: BWI95_20065.
- dTDP-glucose => dTDP-4-oxo-6-deoxy-D-glucose. dTDP-glucose <=> dTDP-4-oxo-6-deoxy-D-glucose + H2O (R06513, EC 4.2.1.46). Catalysed by dTDP-glucose 4,6-dehydratase: BWI95_20075.
